CTP biosynthesis via de novo pathway in Naasia lichenicola

Class: Pyrimidine metabolism. Proteins placed by automatic annotation (unreviewed entries).

Sub-pathway: UDP from UMP (UMPK route)
Step 1 of 1: UMP kinase (EC 2.7.4.22). Genes: pyrH (E6C64_06565, A0A4S4FNA9)
  UMP + ATP = UDP + ADP [RHEA:24400]

Sub-pathway: CTP from UDP
Step 2 of 2: CTP synthase (glutamine hydrolyzing) (EC 6.3.4.2). Genes: pyrG (E6C64_04270, A0A4S4FR77)
  UTP + L-glutamine + ATP + H2O = CTP + L-glutamate + ADP + phosphate + 2 H(+) [RHEA:26426]
  UTP + NH4(+) + ATP = CTP + ADP + phosphate + 2 H(+) [RHEA:16597]
  L-glutamine + H2O = L-glutamate + NH4(+) [RHEA:15889]
